One subsystem of SRR22360836_bin.4 (ParkinsonLab/Chicken_microbiome), a genome-scale metabolic model of Massilicoli timonensis: 3 reactions and 1 gene.
The model file names no subsystems; reactions are grouped by the subsystem or pathway that their identifiers have in BiGG, VMH, KEGG or MetaCyc, so a group may be only a fragment of its pathway.

- H2O + UDP-N-acetylglucosamine => UDP + N-Acetyl-D-mannosamine in the cytosol. UDP-N-acetyl-D-glucosamine 2-epimerase (EC 5.1.3.14), encoded by k141_47060_1936_827. KEGG R00414; MetaNetX MNXR105025.
- UDP-N-acetylglucosamine <=> UDP-N-acetyl-D-mannosamine in the cytosol. UDP-N-acetyl-D-glucosamine 2-epimerase (EC 5.1.3.14), encoded by k141_47060_1936_827. MetaNetX MNXR105024.
- H2O + UDP-N-acetyl-D-mannosamine => UDP + N-Acetyl-D-mannosamine in the cytosol. N-acetyl-D-mannosamine N-acetylmannosaminohydrolase (EC 5.1.3.14), encoded by k141_47060_1936_827. MetaNetX MNXR107680.

Subsystem: UDP-N-acetyl-alpha-D-mannosaminouronate biosynthesis